A KEGG organism pathway
Organism: Spiribacter roseus (Prokaryotes > Bacteria > other Gammaproteobacteria > Spiribacter)
The steps and any description are KEGG's general ones. This genome's genes are matched to them by orthology.

## Reactions
Phenylpyruvate <=> L-Phenylalanine. L-Phenylalanine + 2-Oxoglutarate <=> Phenylpyruvate + L-Glutamate (R00694, EC 2.6.1.1, 2.6.1.9). Catalysed by aspartate aminotransferase: BBH56_02720; histidinol-phosphate aminotransferase: BBH56_05790.
D-Phenylalanine => Phenylpyruvate. D-Phenylalanine + H2O + Quinone <=> Phenylpyruvate + Ammonia + Hydroquinone (R01374, EC 1.4.5.1). Catalysed by D-amino-acid dehydrogenase: BBH56_00340, BBH56_05000.
D-Phenylalanine <=> Phenylpyruvate. D-Phenylalanine + 2-Oxoglutarate <=> Phenylpyruvate + D-Glutamate (R01582, EC 2.6.1.21). Catalysed by D-alanine transaminase: BBH56_06210.
L-Phenylalanine => 2-Phenylacetamide. L-Phenylalanine + Oxygen <=> 2-Phenylacetamide + CO2 (R00698, EC 1.11.1.21). Catalysed by catalase-peroxidase: BBH56_05185.
Phenethylamine <=> Phenylacetaldehyde. Phenethylamine + Oxygen + H2O <=> Phenylacetaldehyde + Ammonia + Hydrogen peroxide (R02613, EC 1.4.3.4). Catalysed by monoamine oxidase: BBH56_05030.

The pathway described above: Phenylalanine metabolism - Spiribacter roseus
KEGG pathway sros00360
Class: Metabolism > Amino acid metabolism
